Organism: Chinchilla lanigera
Source: Rat Genome Database Pathway Ontology annotations
Evidence codes: ISO sequence orthology

Genes annotated directly (1):
- Aldh3a1 (aldehyde dehydrogenase 3 family member A1): ISO from SMPDB

Pathway: ifosfamide pharmacokinetics pathway
The pathway of processing - absorption, distribution, metabolism or elimination of ifosfamide, a prodrug used against solid tumors. Genetic variations can result in changes in the availability of the drug.
Identifier: PW:0000765
Parent terms: is a ifosfamide drug pathway
